Organism: Clupea harengus. Proteins placed by automatic annotation (unreviewed entries).

Member: alpha-1,3-mannosyl-glycoprotein 2-beta-N-acetylglucosaminyltransferase (EC 2.4.1.101). Genes: mgat1b (A0A6P8H2X0)
  N(4)-(alpha-D-Man-(1->3)-[alpha-D-Man-(1->3)-[alpha-D-Man-(1->6)]-alpha-D-Man-(1->6)]-beta-D-Man-(1->4)-beta-D-GlcNAc-(1->4)-beta-D-GlcNAc)-L-asparaginyl-[protein] (N-glucan mannose isomer 5A1,2) + UDP-N-acetyl-alpha-D-glucosamine = N(4)-{beta-D-GlcNAc-(1->2)-alpha-D-Man-(1->3)-[alpha-D-Man-(1->3)-[alpha-D-Man-(1->6)]-alpha-D-Man-(1->6)]-beta-D-Man-(1->4)-beta-D-GlcNAc-(1->4)-beta-D-GlcNAc}-L-asparaginyl-[protein] + UDP + H(+) [RHEA:11456]
Member: D-ribitol-5-phosphate cytidylyltransferase (EC 2.7.7.40). Genes: crppa (A0A6P3VMK2)
  D-ribitol 5-phosphate + CTP + H(+) = CDP-L-ribitol + diphosphate [RHEA:12456]
  D-ribose 5-phosphate + CTP + H(+) = CDP-D-ribose + diphosphate [RHEA:53872]
  D-ribulose 5-phosphate + CTP + H(+) = CDP-D-ribulose + diphosphate [RHEA:53612]
Member: glycoprotein 6-alpha-L-fucosyltransferase (EC 2.4.1.68). Genes: fut8b (A0A6P3W7Z8), fut8a (A0A6P8GKI4)
  N(4)-{beta-D-GlcNAc-(1->2)-alpha-D-Man-(1->3)-[beta-D-GlcNAc-(1->2)-alpha-D-Man-(1->6)]-beta-D-Man-(1->4)-beta-D-GlcNAc-(1->4)-beta-D-GlcNAc}-L-asparaginyl-[protein] + GDP-beta-L-fucose = an N(4)-{beta-D-GlcNAc-(1->2)-alpha-D-Man-(1->3)-[beta-D-GlcNAc-(1->2)-alpha-D-Man-(1->6)]-beta-D-Man-(1->4)-beta-D-GlcNAc-(1->4)-[alpha-L-Fuc-(1->6)]-beta-D-GlcNAc}-L-asparaginyl-[protein] + GDP + H(+) [RHEA:12985]
Member: UDP-N-acetylglucosamine--dolichyl-phosphate N-acetylglucosaminephosphotransferase (EC 2.7.8.15). Genes: dpagt1 (A0A6P3W656)
  a di-trans,poly-cis-dolichyl phosphate + UDP-N-acetyl-alpha-D-glucosamine = an N-acetyl-alpha-D-glucosaminyl-diphospho-di-trans,poly-cis-dolichol + UMP [RHEA:13289]
Member: dolichyldiphosphatase (EC 3.6.1.43). Genes: dolpp1 (A0A6P3WCR4)
  a di-trans,poly-cis-dolichyl diphosphate + H2O = a di-trans,poly-cis-dolichyl phosphate + phosphate + H(+) [RHEA:14385]
Member: xylosylprotein 4-beta-galactosyltransferase (EC 2.4.1.133). Genes: b4galt7 (A0A6P8GVA9)
  3-O-(beta-D-xylosyl)-L-seryl-[protein] + UDP-alpha-D-galactose = 3-O-(beta-D-galactosyl-(1->4)-beta-D-xylosyl)-L-seryl-[protein] + UDP + H(+) [RHEA:15297]
Member: N-acetylgalactosaminide beta-1,3-galactosyltransferase (EC 2.4.1.122). Genes: c1galt1a (A0A6P8FD43), c1galt1b (A0A6P8FK90)
  an N-acetyl-alpha-D-galactosaminyl derivative + UDP-alpha-D-galactose = a beta-D-galactosyl-(1->3)-N-acetyl-alpha-D-galactosaminyl derivative + UDP + H(+) [RHEA:15621]
Member: alpha-1,6-mannosyl-glycoprotein 6-beta-N-acetylglucosaminyltransferase (EC 2.4.1.155). Genes: LOC105900199 (A0A6P8F5P3), LOC105888516 (A0A6P8FXH4), mgat5 (A0A8M1K8H3), LOC116221377 (A0A8M1KL39), LOC122133099 (A0A8M1KS09)
  N(4)-{beta-D-GlcNAc-(1->2)-[beta-D-GlcNAc-(1->4)]-alpha-D-Man-(1->3)-[beta-D-GlcNAc-(1->2)-alpha-D-Man-(1->6)]-beta-D-Man-(1->4)-beta-D-GlcNAc-(1->4)-beta-D-GlcNAc}-L-asparaginyl-[protein] + UDP-N-acetyl-alpha-D-glucosamine = N(4)-{beta-D-GlcNAc-(1->2)-[beta-D-GlcNAc-(1->4)]-alpha-D-Man-(1->3)-[beta-D-GlcNAc-(1->2)-[beta-D-GlcNAc-(1->6)]-alpha-D-Man-(1->6)]-beta-D-Man-(1->4)-beta-D-GlcNAc-(1->4)-beta-D-GlcNAc}-L-asparaginyl-[protein] + UDP + H(+) [RHEA:16921]
Member: dolichyl-phosphate-mannose--protein mannosyltransferase (EC 2.4.1.109). Genes: pomt2 (A0A6P8G9G0), pomt1 (A0A6P8GZ79)
  a di-trans,poly-cis-dolichyl beta-D-mannosyl phosphate + L-seryl-[protein] = 3-O-(alpha-D-mannosyl)-L-seryl-[protein] + a di-trans,poly-cis-dolichyl phosphate + H(+) [RHEA:17377]
  a di-trans,poly-cis-dolichyl beta-D-mannosyl phosphate + L-threonyl-[protein] = 3-O-(alpha-D-mannosyl)-L-threonyl-[protein] + a di-trans,poly-cis-dolichyl phosphate + H(+) [RHEA:53396]
Member: N-acetyllactosamine synthase (EC 2.4.1.90). Genes: b4galt1l (A0A6P3VF24), LOC105903513 (A0A6P3W147), LOC105913335 (A0A6P3WGA1), b4galt2 (A0A6P8F1Z5), LOC105913337 (A0A6P8F445), b4galt4 (A0A6P8FGB3), si:dkey-199f5.8 (A0A6P8FU89)
  N-acetyl-D-glucosamine + UDP-alpha-D-galactose = beta-D-galactosyl-(1->4)-N-acetyl-D-glucosamine + UDP + H(+) [RHEA:17745]
Member: N-acetyllactosamine synthase (EC 2.4.1.90); neolactotriaosylceramide beta-1,4-galactosyltransferase (EC 2.4.1.275); beta-N-acetylglucosaminylglycopeptide beta-1,4-galactosyltransferase (EC 2.4.1.38). Genes: b4galt3 (A0A6P3VI84)
  N-acetyl-D-glucosamine + UDP-alpha-D-galactose = beta-D-galactosyl-(1->4)-N-acetyl-D-glucosamine + UDP + H(+) [RHEA:17745]
  a beta-D-GlcNAc-(1->3)-beta-D-Gal-(1->4)-beta-D-Glc-(1<->1)-Cer(d18:1(4E)) + UDP-alpha-D-galactose = a neolactoside nLc4Cer(d18:1(4E)) + UDP + H(+) [RHEA:31499]
  an N-acetyl-beta-D-glucosaminyl derivative + UDP-alpha-D-galactose = a beta-D-galactosyl-(1->4)-N-acetyl-beta-D-glucosaminyl derivative + UDP + H(+) [RHEA:22932]
  a beta-D-glucosylceramide + UDP-alpha-D-galactose = a beta-D-galactosyl-(1->4)-beta-D-glucosyl-(1<->1)-ceramide + UDP + H(+) [RHEA:62552]
  a neolactoside IV(3)-beta-GlcNAc-nLc4Cer + UDP-alpha-D-galactose = a neolactoside nLc6Cer + UDP + H(+) [RHEA:62548]
Member: N-acetylglucosaminyl-proteoglycan 4-beta-glucuronosyltransferase (EC 2.4.1.225); glucuronosyl-N-acetylglucosaminyl-proteoglycan 4-alpha-N-acetylglucosaminyltransferase (EC 2.4.1.224). Genes: LOC105891959 (A0A6P3VJ61), ext1c (A0A6P3W9L1), LOC105897019 (A0A6P8GJV3), ext1b (A0A6P8GWA0)
  3-O-{alpha-D-GlcNAc-[(1->4)-beta-D-GlcA-(1->4)-alpha-D-GlcNAc](n)-(1->4)-beta-D-GlcA-(1->3)-beta-D-Gal-(1->3)-beta-D-Gal-(1->4)-beta-D-Xyl}-L-seryl-[protein] + UDP-alpha-D-glucuronate = 3-O-{[(1->4)-beta-D-GlcA-(1->4)-alpha-D-GlcNAc](n+1)-(1->4)-beta-D-GlcA-(1->3)-beta-D-Gal-(1->3)-beta-D-Gal-(1->4)-beta-D-Xyl}-L-seryl-[protein] + UDP + H(+) [RHEA:20908]
  3-O-{[(1->4)-beta-D-GlcA-(1->4)-alpha-D-GlcNAc](n)-(1->4)-beta-D-GlcA-(1->3)-beta-D-Gal-(1->3)-beta-D-Gal-(1->4)-beta-D-Xyl}-L-seryl-[protein] + UDP-N-acetyl-alpha-D-glucosamine = 3-O-{alpha-D-GlcNAc-[(1->4)-beta-D-GlcA-(1->4)-alpha-D-GlcNAc](n)-(1->4)-beta-D-GlcA-(1->3)-beta-D-Gal-(1->3)-beta-D-Gal-(1->4)-beta-D-Xyl}-L-seryl-[protein] + UDP + H(+) [RHEA:16213]
Member: dolichyl-phosphate beta-D-mannosyltransferase (EC 2.4.1.83). Genes: dpm1 (A0A6P3VH87)
  a di-trans,poly-cis-dolichyl phosphate + GDP-alpha-D-mannose = a di-trans,poly-cis-dolichyl beta-D-mannosyl phosphate + GDP [RHEA:21184]
Member: dolichyl-diphosphooligosaccharide--protein glycotransferase (EC 2.4.99.18). Genes: stt3a (A0A6P3VPI9), LOC105903670 (A0A6P3W1F7), stt3b (A0A6P8G803)
  a di-trans,poly-cis-dolichyl diphosphooligosaccharide + L-asparaginyl-[protein] = N(4)-(oligosaccharide-(1->4)-N-acetyl-beta-D-glucosaminyl-(1->4)-N-acetyl-beta-D-glucosaminyl)-L-asparaginyl-[protein] + a di-trans,poly-cis-dolichyl diphosphate + H(+) [RHEA:22980]
Member: galactosylgalactosylxylosylprotein 3-beta-glucuronosyltransferase (EC 2.4.1.135). Genes: b3gat1a (A0A6P3WAU0), b3gat2 (A0A6P3WDH1), LOC116218975 (A0A6P8F0M9), b3gat3 (A0A6P8H0C1), LOC105889303 (A0A8M1KQN9)
  3-O-(beta-D-galactosyl-(1->3)-beta-D-galactosyl-(1->4)-beta-D-xylosyl)-L-seryl-[protein] + UDP-alpha-D-glucuronate = 3-O-(beta-D-GlcA-(1->3)-beta-D-Gal-(1->3)-beta-D-Gal-(1->4)-beta-D-Xyl)-L-seryl-[protein] + UDP + H(+) [RHEA:24168]
Member: GDP-Man:Man1GlcNAc2-PP-dolichol alpha-1,3-mannosyltransferase (EC 2.4.1.132); GDP-Man:Man2GlcNAc2-PP-dolichol alpha-1,6-mannosyltransferase (EC 2.4.1.257). Genes: alg2 (A0A6P3VMR2)
  a beta-D-Man-(1->4)-beta-D-GlcNAc-(1->4)-alpha-D-GlcNAc-diphospho-di-trans,poly-cis-dolichol + GDP-alpha-D-mannose = an alpha-D-Man-(1->3)-beta-D-Man-(1->4)-beta-D-GlcNAc-(1->4)-alpha-D-GlcNAc-diphospho-di-trans,poly-cis-dolichol + GDP + H(+) [RHEA:29515]
  an alpha-D-Man-(1->3)-beta-D-Man-(1->4)-beta-D-GlcNAc-(1->4)-alpha-D-GlcNAc-diphospho-di-trans,poly-cis-dolichol + GDP-alpha-D-mannose = an alpha-D-Man-(1->3)-[alpha-D-Man-(1->6)]-beta-D-Man-(1->4)-beta-D-GlcNAc-(1->4)-alpha-D-GlcNAc-diphospho-di-trans,poly-cis-dolichol + GDP + H(+) [RHEA:29519]
  an alpha-D-Man-(1->6)-beta-D-Man-(1->4)-beta-D-GlcNAc-(1->4)-alpha-D-GlcNAc-diphospho-di-trans,poly-cis-dolichol + GDP-alpha-D-mannose = an alpha-D-Man-(1->3)-[alpha-D-Man-(1->6)]-beta-D-Man-(1->4)-beta-D-GlcNAc-(1->4)-alpha-D-GlcNAc-diphospho-di-trans,poly-cis-dolichol + GDP + H(+) [RHEA:79027]
  a beta-D-Man-(1->4)-beta-D-GlcNAc-(1->4)-alpha-D-GlcNAc-diphospho-di-trans,poly-cis-dolichol + GDP-alpha-D-mannose = an alpha-D-Man-(1->6)-beta-D-Man-(1->4)-beta-D-GlcNAc-(1->4)-alpha-D-GlcNAc-diphospho-di-trans,poly-cis-dolichol + GDP + H(+) [RHEA:79023]
Member: GDP-Man:Man3GlcNAc2-PP-dolichol alpha-1,2-mannosyltransferase (EC 2.4.1.131). Genes: alg11 (A0A6P3VHD5)
  an alpha-D-Man-(1->3)-[alpha-D-Man-(1->6)]-beta-D-Man-(1->4)-beta-D-GlcNAc-(1->4)-alpha-D-GlcNAc-diphospho-di-trans,poly-cis-dolichol + 2 GDP-alpha-D-mannose = an alpha-D-Man-(1->2)-alpha-D-Man-(1->2)-alpha-D-Man-(1->3)-[alpha-D-Man-(1->6)]-beta-D-Man-(1->4)-beta-D-GlcNAc-(1->4)-alpha-D-GlcNAc-diphospho-di-trans,poly-cis-dolichol + 2 GDP + 2 H(+) [RHEA:29523]
Member: dolichyl-P-Man:Man5GlcNAc2-PP-dolichol alpha-1,3-mannosyltransferase (EC 2.4.1.258). Genes: alg3 (A0A6P3W637)
  an alpha-D-Man-(1->2)-alpha-D-Man-(1->2)-alpha-D-Man-(1->3)-[alpha-D-Man-(1->6)]-beta-D-Man-(1->4)-beta-D-GlcNAc-(1->4)-alpha-D-GlcNAc-diphospho-di-trans,poly-cis-dolichol + a di-trans,poly-cis-dolichyl beta-D-mannosyl phosphate = an alpha-D-Man-(1->2)-alpha-D-Man-(1->2)-alpha-D-Man-(1->3)-[alpha-D-Man-(1->3)-alpha-D-Man-(1->6)]-beta-D-Man-(1->4)-beta-D-GlcNAc-(1->4)-alpha-D-GlcNAc-diphospho-di-trans,poly-cis-dolichol + a di-trans,poly-cis-dolichyl phosphate + H(+) [RHEA:29527]
Member: dolichyl-P-Man:Man7GlcNAc2-PP-dolichol alpha-1,6-mannosyltransferase (EC 2.4.1.260). Genes: alg12 (A0A8M1KCB3)
  an alpha-D-Man-(1->2)-alpha-D-Man-(1->2)-alpha-D-Man-(1->3)-[alpha-D-Man-(1->2)-alpha-D-Man-(1->3)-alpha-D-Man-(1->6)]-beta-D-Man-(1->4)-beta-D-GlcNAc-(1->4)-alpha-D-GlcNAc-diphospho-di-trans,poly-cis-dolichol + a di-trans,poly-cis-dolichyl beta-D-mannosyl phosphate = an alpha-D-Man-(1->2)-alpha-D-Man-(1->2)-alpha-D-Man-(1->3)-[alpha-D-Man-(1->2)-alpha-D-Man-(1->3)-[alpha-D-Man-(1->6)]-alpha-D-Man-(1->6)]-beta-D-Man-(1->4)-beta-D-GlcNAc-(1->4)-alpha-D-GlcNAc-diphospho-di-trans,poly-cis-dolichol + a di-trans,poly-cis-dolichyl phosphate + H(+) [RHEA:29535]
Member: dolichyl-P-Glc:Man9GlcNAc2-PP-dolichol alpha-1,3-glucosyltransferase (EC 2.4.1.267). Genes: alg6 (A0A6P3WFP7)
  an alpha-D-Man-(1->2)-alpha-D-Man-(1->2)-alpha-D-Man-(1->3)-[alpha-D-Man-(1->2)-alpha-D-Man-(1->3)-[alpha-D-Man-(1->2)-alpha-D-Man-(1->6)]-alpha-D-Man-(1->6)]-beta-D-Man-(1->4)-beta-D-GlcNAc-(1->4)-alpha-D-GlcNAc-diphospho-di-trans,poly-cis-dolichol + a di-trans,poly-cis-dolichyl beta-D-glucosyl phosphate = an alpha-D-Glc-(1->3)-alpha-D-Man-(1->2)-alpha-D-Man-(1->2)-alpha-D-Man-(1->3)-[alpha-D-Man-(1->2)-alpha-D-Man-(1->3)-[alpha-D-Man-(1->2)-alpha-D-Man-(1->6)]-alpha-D-Man-(1->6)]-beta-D-Man-(1->4)-beta-D-GlcNAc-(1->4)-alpha-D-GlcNAc-diphospho-di-trans,poly-cis-dolichol + a di-trans,poly-cis-dolichyl phosphate + H(+) [RHEA:30635]
Member: glucosylceramide beta-1,4-galactosyltransferase (EC 2.4.1.274). Genes: b4galt5 (A0A6P3W293), b4galt6 (A0A6P8FT11)
  a beta-D-glucosyl-(1<->1')-N-acylsphing-4-enine + UDP-alpha-D-galactose = a beta-D-Gal-(1->4)-beta-D-Glc-(1<->1)-Cer(d18:1(4E)) + UDP + H(+) [RHEA:31495]
Member: protein O-mannose beta-1,4-N-acetylglucosaminyltransferase (EC 2.4.1.312). Genes: pomgnt2 (A0A6P8GBY3)
  3-O-(alpha-D-mannosyl)-L-threonyl-[protein] + UDP-N-acetyl-alpha-D-glucosamine = 3-O-(N-acetyl-beta-D-glucosaminyl-(1->4)-alpha-D-mannosyl)-L-threonyl-[protein] + UDP + H(+) [RHEA:37663]
Member. Genes: b4gat1 (A0A8M1KLB5)
  3-O-[beta-D-Xyl-(1->4)-Rib-ol-P-Rib-ol-P-3-beta-D-GalNAc-(1->3)-beta-D-GlcNAc-(1->4)-(O-6-P-alpha-D-Man)]-Thr-[protein] + UDP-alpha-D-glucuronate = 3-O-[beta-D-GlcA-(1->3)-beta-D-Xyl-(1->4)-Rib-ol-P-Rib-ol-P-3-beta-D-GalNAc-(1->3)-beta-D-GlcNAc-(1->4)-(O-6-P-alpha-D-Man)]-Thr-[protein] + UDP + H(+) [RHEA:46860]
Member: polypeptide N-acetylgalactosaminyltransferase (EC 2.4.1.41). Genes: galnt2 (A0A6P3VE38), galnt6 (A0A6P3VS69), galnt16 (A0A6P3VUN7), galnt3 (A0A6P8EPS3), galntl6 (A0A6P8ESM7), LOC105890508 (A0A6P8FIF6), galnt11 (A0A6P8GNE8)
  L-threonyl-[protein] + UDP-N-acetyl-alpha-D-galactosamine = a 3-O-[N-acetyl-alpha-D-galactosaminyl]-L-threonyl-[protein] + UDP + H(+) [RHEA:52424]
  L-seryl-[protein] + UDP-N-acetyl-alpha-D-galactosamine = a 3-O-[N-acetyl-alpha-D-galactosaminyl]-L-seryl-[protein] + UDP + H(+) [RHEA:23956]
Member: ditrans,polycis-polyprenyl diphosphate synthase [(2E,6E)-farnesyl diphosphate specific] (EC 2.5.1.87). Genes: nus1 (A0A6P3VYJ7)
  n isopentenyl diphosphate + (2E,6E)-farnesyl diphosphate = a di-trans,poly-cis-polyprenyl diphosphate + n diphosphate [RHEA:53008]
Member. Genes: pomgnt1 (A0A6P8G6A8)
  3-O-(alpha-D-mannosyl)-L-threonyl-[protein] + UDP-N-acetyl-alpha-D-glucosamine = 3-O-(N-acetyl-beta-D-glucosaminyl-(1->2)-alpha-D-mannosyl)-L-threonyl-[protein] + UDP + H(+) [RHEA:54128]
Member. Genes: LOC105891664 (A0A6P3VJ59), LOC105902724 (A0A6P3W0L7), LOC105910016 (A0A6P3WB86), LOC105912458 (A0A6P3WF54), LOC105912635 (A0A6P3WFE3), LOC105893640 (A0A6P8EYW1), LOC105893638 (A0A6P8F898), LOC116222801 (A0A6P8G032), LOC105905821 (A0A6P8GBL5), LOC116223269 (A0A6P8GDU8), LOC105910011 (A0A6P8GF20), LOC116222863 (A0A6P8GFQ0), LOC116223270 (A0A6P8GJX3), LOC105900070 (A0A6P8GRA5)
  an N-acetyl-alpha-neuraminyl-(2->3)-beta-D-galactosyl-(1->4)-N-acetyl-beta-D-glucosaminyl derivative + GDP-beta-L-fucose = an alpha-Neu5Ac-(2->3)-beta-D-Gal-(1->4)-[alpha-L-Fuc-(1->3)]-beta-D-GlcNAc derivative + GDP + H(+) [RHEA:56076]
Member: 4-galactosyl-N-acetylglucosaminide 3-alpha-L-fucosyltransferase (EC 2.4.1.152). Genes: LOC105894836 (A0A6P3VNF5)
  an N-acetyl-alpha-neuraminyl-(2->3)-beta-D-galactosyl-(1->4)-N-acetyl-beta-D-glucosaminyl derivative + GDP-beta-L-fucose = an alpha-Neu5Ac-(2->3)-beta-D-Gal-(1->4)-[alpha-L-Fuc-(1->3)]-beta-D-GlcNAc derivative + GDP + H(+) [RHEA:56076]
  a beta-D-galactosyl-(1->4)-N-acetyl-beta-D-glucosaminyl derivative + GDP-beta-L-fucose = a beta-D-galactosyl-(1->4)-[alpha-L-fucosyl-(1->3)]-N-acetyl-beta-D-glucosaminyl derivative + GDP + H(+) [RHEA:14257]
  a neolactoside nLc4Cer + GDP-beta-L-fucose = a neolactoside III(3)-alpha-Fuc-nLc4Cer + GDP + H(+) [RHEA:48376]
  an alpha-Neu5Ac-(2->3)-beta-D-Gal-(1->4)-beta-D-GlcNAc-(1->3)-beta-D-Gal-(1->4)-beta-D-GlcNAc derivative + GDP-beta-L-fucose = an alpha-Neu5Ac-(2->3)-beta-D-Gal-(1->4)-beta-D-GlcNAc-(1->3)-beta-D-Gal-(1->4)-[alpha-L-Fuc-(1->3)]-beta-D-GlcNAc derivative + GDP + H(+) [RHEA:68044]
  alpha-D-galactosyl-(1->3)-beta-D-galactosyl-(1->4)-N-acetyl-beta-D-glucosaminyl-(1->3)-beta-D-galactosyl-(1->4)-beta-D-glucosyl-(1<->1')-ceramide + GDP-beta-L-fucose = a neolactoside IV(3)-alpha-Gal,III(3)-alpha-Fuc-nLc4Cer + GDP + H(+) [RHEA:48380]
  an alpha-L-Fuc-(1->2)-beta-D-Gal-(1->4)-beta-D-GlcNAc derivative + GDP-beta-L-fucose = an alpha-L-Fuc-(1->2)-beta-D-Gal-(1->4)-[alpha-L-Fuc-(1->3)]-beta-D-GlcNAc derivative + GDP + H(+) [RHEA:77191]
  beta-D-Gal-(1->4)-beta-D-GlcNAc-(1->3)-beta-D-Gal-(1->4)-D-Glc + GDP-beta-L-fucose = beta-D-Gal-(1->4)-[alpha-L-Fuc-(1->3)]-beta-D-GlcNAc-(1->3)-beta-D-Gal-(1->4)-D-Glc + GDP + H(+) [RHEA:77187]
  alpha-N-glycoloylneuraminosyl-(2->3)-beta-D-galactosyl-(1->4)-N-acetyl-beta-D-glucosaminyl-(1->3)-beta-D-galactosyl-(1->4)-N-acetyl-beta-D-glucosaminyl-(1->3)-beta-D-galactosyl-(1->4)-beta-D-glucosyl-(1<->1')-ceramide + GDP-beta-L-fucose = alpha-N-glycoloylneuraminosyl-(2->3)-beta-D-galactosyl-(1->4)-N-acetyl-beta-D-glucosaminyl-(1->3)-beta-D-galactosyl-(1->4)-[alpha-L-fucosyl-(1->3)]-N-acetyl-beta-D-glucosaminyl-(1->3)-beta-D-galactosyl-(1->4)-beta-D-glucosyl-(1<->1')-ceramide + GDP + H(+) [RHEA:48388]
Member: 4-galactosyl-N-acetylglucosaminide 3-alpha-L-fucosyltransferase (EC 2.4.1.152). Genes: LOC105897374 (A0A6P3VS75)
  an N-acetyl-alpha-neuraminyl-(2->3)-beta-D-galactosyl-(1->4)-N-acetyl-beta-D-glucosaminyl derivative + GDP-beta-L-fucose = an alpha-Neu5Ac-(2->3)-beta-D-Gal-(1->4)-[alpha-L-Fuc-(1->3)]-beta-D-GlcNAc derivative + GDP + H(+) [RHEA:56076]
  a beta-D-galactosyl-(1->4)-N-acetyl-beta-D-glucosaminyl derivative + GDP-beta-L-fucose = a beta-D-galactosyl-(1->4)-[alpha-L-fucosyl-(1->3)]-N-acetyl-beta-D-glucosaminyl derivative + GDP + H(+) [RHEA:14257]
  a neolactoside nLc4Cer + GDP-beta-L-fucose = a neolactoside III(3)-alpha-Fuc-nLc4Cer + GDP + H(+) [RHEA:48376]
  an alpha-Neu5Ac-(2->3)-beta-D-Gal-(1->4)-beta-D-GlcNAc-(1->3)-beta-D-Gal-(1->4)-beta-D-GlcNAc derivative + GDP-beta-L-fucose = an alpha-Neu5Ac-(2->3)-beta-D-Gal-(1->4)-beta-D-GlcNAc-(1->3)-beta-D-Gal-(1->4)-[alpha-L-Fuc-(1->3)]-beta-D-GlcNAc derivative + GDP + H(+) [RHEA:68044]
  alpha-N-glycoloylneuraminosyl-(2->3)-beta-D-galactosyl-(1->4)-N-acetyl-beta-D-glucosaminyl-(1->3)-beta-D-galactosyl-(1->4)-N-acetyl-beta-D-glucosaminyl-(1->3)-beta-D-galactosyl-(1->4)-beta-D-glucosyl-(1<->1')-ceramide + GDP-beta-L-fucose = alpha-N-glycoloylneuraminosyl-(2->3)-beta-D-galactosyl-(1->4)-N-acetyl-beta-D-glucosaminyl-(1->3)-beta-D-galactosyl-(1->4)-[alpha-L-fucosyl-(1->3)]-N-acetyl-beta-D-glucosaminyl-(1->3)-beta-D-galactosyl-(1->4)-beta-D-glucosyl-(1<->1')-ceramide + GDP + H(+) [RHEA:48388]
  alpha-D-galactosyl-(1->3)-beta-D-galactosyl-(1->4)-N-acetyl-beta-D-glucosaminyl-(1->3)-beta-D-galactosyl-(1->4)-beta-D-glucosyl-(1<->1')-ceramide + GDP-beta-L-fucose = a neolactoside IV(3)-alpha-Gal,III(3)-alpha-Fuc-nLc4Cer + GDP + H(+) [RHEA:48380]
  beta-D-Gal-(1->4)-beta-D-GlcNAc-(1->3)-beta-D-Gal-(1->4)-D-Glc + GDP-beta-L-fucose = beta-D-Gal-(1->4)-[alpha-L-Fuc-(1->3)]-beta-D-GlcNAc-(1->3)-beta-D-Gal-(1->4)-D-Glc + GDP + H(+) [RHEA:77187]
  an alpha-L-Fuc-(1->2)-beta-D-Gal-(1->4)-beta-D-GlcNAc derivative + GDP-beta-L-fucose = an alpha-L-Fuc-(1->2)-beta-D-Gal-(1->4)-[alpha-L-Fuc-(1->3)]-beta-D-GlcNAc derivative + GDP + H(+) [RHEA:77191]
Member: 4-galactosyl-N-acetylglucosaminide 3-alpha-L-fucosyltransferase (EC 2.4.1.152). Genes: LOC105894836 (A0A6P8GRW6)
  an N-acetyl-alpha-neuraminyl-(2->3)-beta-D-galactosyl-(1->4)-N-acetyl-beta-D-glucosaminyl derivative + GDP-beta-L-fucose = an alpha-Neu5Ac-(2->3)-beta-D-Gal-(1->4)-[alpha-L-Fuc-(1->3)]-beta-D-GlcNAc derivative + GDP + H(+) [RHEA:56076]
  a beta-D-galactosyl-(1->4)-N-acetyl-beta-D-glucosaminyl derivative + GDP-beta-L-fucose = a beta-D-galactosyl-(1->4)-[alpha-L-fucosyl-(1->3)]-N-acetyl-beta-D-glucosaminyl derivative + GDP + H(+) [RHEA:14257]
  a neolactoside nLc4Cer + GDP-beta-L-fucose = a neolactoside III(3)-alpha-Fuc-nLc4Cer + GDP + H(+) [RHEA:48376]
  an alpha-Neu5Ac-(2->3)-beta-D-Gal-(1->4)-beta-D-GlcNAc-(1->3)-beta-D-Gal-(1->4)-beta-D-GlcNAc derivative + GDP-beta-L-fucose = an alpha-Neu5Ac-(2->3)-beta-D-Gal-(1->4)-beta-D-GlcNAc-(1->3)-beta-D-Gal-(1->4)-[alpha-L-Fuc-(1->3)]-beta-D-GlcNAc derivative + GDP + H(+) [RHEA:68044]
  alpha-N-glycoloylneuraminosyl-(2->3)-beta-D-galactosyl-(1->4)-N-acetyl-beta-D-glucosaminyl-(1->3)-beta-D-galactosyl-(1->4)-N-acetyl-beta-D-glucosaminyl-(1->3)-beta-D-galactosyl-(1->4)-beta-D-glucosyl-(1<->1')-ceramide + GDP-beta-L-fucose = alpha-N-glycoloylneuraminosyl-(2->3)-beta-D-galactosyl-(1->4)-N-acetyl-beta-D-glucosaminyl-(1->3)-beta-D-galactosyl-(1->4)-[alpha-L-fucosyl-(1->3)]-N-acetyl-beta-D-glucosaminyl-(1->3)-beta-D-galactosyl-(1->4)-beta-D-glucosyl-(1<->1')-ceramide + GDP + H(+) [RHEA:48388]
  beta-D-Gal-(1->4)-beta-D-GlcNAc-(1->3)-beta-D-Gal-(1->4)-D-Glc + GDP-beta-L-fucose = beta-D-Gal-(1->4)-[alpha-L-Fuc-(1->3)]-beta-D-GlcNAc-(1->3)-beta-D-Gal-(1->4)-D-Glc + GDP + H(+) [RHEA:77187]
  an alpha-L-Fuc-(1->2)-beta-D-Gal-(1->4)-beta-D-GlcNAc derivative + GDP-beta-L-fucose = an alpha-L-Fuc-(1->2)-beta-D-Gal-(1->4)-[alpha-L-Fuc-(1->3)]-beta-D-GlcNAc derivative + GDP + H(+) [RHEA:77191]
  alpha-D-galactosyl-(1->3)-beta-D-galactosyl-(1->4)-N-acetyl-beta-D-glucosaminyl-(1->3)-beta-D-galactosyl-(1->4)-beta-D-glucosyl-(1<->1')-ceramide + GDP-beta-L-fucose = a neolactoside IV(3)-alpha-Gal,III(3)-alpha-Fuc-nLc4Cer + GDP + H(+) [RHEA:48380]
Member: 4-galactosyl-N-acetylglucosaminide 3-alpha-L-fucosyltransferase (EC 2.4.1.152). Genes: LOC105905740 (A0A6P8G9N1)
  an N-acetyl-alpha-neuraminyl-(2->3)-beta-D-galactosyl-(1->4)-N-acetyl-beta-D-glucosaminyl derivative + GDP-beta-L-fucose = an alpha-Neu5Ac-(2->3)-beta-D-Gal-(1->4)-[alpha-L-Fuc-(1->3)]-beta-D-GlcNAc derivative + GDP + H(+) [RHEA:56076]
  a beta-D-galactosyl-(1->4)-N-acetyl-beta-D-glucosaminyl derivative + GDP-beta-L-fucose = a beta-D-galactosyl-(1->4)-[alpha-L-fucosyl-(1->3)]-N-acetyl-beta-D-glucosaminyl derivative + GDP + H(+) [RHEA:14257]
  a neolactoside nLc4Cer + GDP-beta-L-fucose = a neolactoside III(3)-alpha-Fuc-nLc4Cer + GDP + H(+) [RHEA:48376]
  an alpha-Neu5Ac-(2->3)-beta-D-Gal-(1->4)-beta-D-GlcNAc-(1->3)-beta-D-Gal-(1->4)-beta-D-GlcNAc derivative + GDP-beta-L-fucose = an alpha-Neu5Ac-(2->3)-beta-D-Gal-(1->4)-beta-D-GlcNAc-(1->3)-beta-D-Gal-(1->4)-[alpha-L-Fuc-(1->3)]-beta-D-GlcNAc derivative + GDP + H(+) [RHEA:68044]
  beta-D-Gal-(1->4)-beta-D-GlcNAc-(1->3)-beta-D-Gal-(1->4)-D-Glc + GDP-beta-L-fucose = beta-D-Gal-(1->4)-[alpha-L-Fuc-(1->3)]-beta-D-GlcNAc-(1->3)-beta-D-Gal-(1->4)-D-Glc + GDP + H(+) [RHEA:77187]
  alpha-D-galactosyl-(1->3)-beta-D-galactosyl-(1->4)-N-acetyl-beta-D-glucosaminyl-(1->3)-beta-D-galactosyl-(1->4)-beta-D-glucosyl-(1<->1')-ceramide + GDP-beta-L-fucose = a neolactoside IV(3)-alpha-Gal,III(3)-alpha-Fuc-nLc4Cer + GDP + H(+) [RHEA:48380]
  alpha-N-glycoloylneuraminosyl-(2->3)-beta-D-galactosyl-(1->4)-N-acetyl-beta-D-glucosaminyl-(1->3)-beta-D-galactosyl-(1->4)-N-acetyl-beta-D-glucosaminyl-(1->3)-beta-D-galactosyl-(1->4)-beta-D-glucosyl-(1<->1')-ceramide + GDP-beta-L-fucose = alpha-N-glycoloylneuraminosyl-(2->3)-beta-D-galactosyl-(1->4)-N-acetyl-beta-D-glucosaminyl-(1->3)-beta-D-galactosyl-(1->4)-[alpha-L-fucosyl-(1->3)]-N-acetyl-beta-D-glucosaminyl-(1->3)-beta-D-galactosyl-(1->4)-beta-D-glucosyl-(1<->1')-ceramide + GDP + H(+) [RHEA:48388]
  an alpha-L-Fuc-(1->2)-beta-D-Gal-(1->4)-beta-D-GlcNAc derivative + GDP-beta-L-fucose = an alpha-L-Fuc-(1->2)-beta-D-Gal-(1->4)-[alpha-L-Fuc-(1->3)]-beta-D-GlcNAc derivative + GDP + H(+) [RHEA:77191]
Member: 4-galactosyl-N-acetylglucosaminide 3-alpha-L-fucosyltransferase (EC 2.4.1.152). Genes: LOC105891587 (A0A6P3VIM5)
  an N-acetyl-alpha-neuraminyl-(2->3)-beta-D-galactosyl-(1->4)-N-acetyl-beta-D-glucosaminyl derivative + GDP-beta-L-fucose = an alpha-Neu5Ac-(2->3)-beta-D-Gal-(1->4)-[alpha-L-Fuc-(1->3)]-beta-D-GlcNAc derivative + GDP + H(+) [RHEA:56076]
  a beta-D-galactosyl-(1->4)-N-acetyl-beta-D-glucosaminyl derivative + GDP-beta-L-fucose = a beta-D-galactosyl-(1->4)-[alpha-L-fucosyl-(1->3)]-N-acetyl-beta-D-glucosaminyl derivative + GDP + H(+) [RHEA:14257]
  a neolactoside nLc4Cer + GDP-beta-L-fucose = a neolactoside III(3)-alpha-Fuc-nLc4Cer + GDP + H(+) [RHEA:48376]
  an alpha-Neu5Ac-(2->3)-beta-D-Gal-(1->4)-beta-D-GlcNAc-(1->3)-beta-D-Gal-(1->4)-beta-D-GlcNAc derivative + GDP-beta-L-fucose = an alpha-Neu5Ac-(2->3)-beta-D-Gal-(1->4)-beta-D-GlcNAc-(1->3)-beta-D-Gal-(1->4)-[alpha-L-Fuc-(1->3)]-beta-D-GlcNAc derivative + GDP + H(+) [RHEA:68044]
  an alpha-L-Fuc-(1->2)-beta-D-Gal-(1->4)-beta-D-GlcNAc derivative + GDP-beta-L-fucose = an alpha-L-Fuc-(1->2)-beta-D-Gal-(1->4)-[alpha-L-Fuc-(1->3)]-beta-D-GlcNAc derivative + GDP + H(+) [RHEA:77191]
  alpha-N-glycoloylneuraminosyl-(2->3)-beta-D-galactosyl-(1->4)-N-acetyl-beta-D-glucosaminyl-(1->3)-beta-D-galactosyl-(1->4)-N-acetyl-beta-D-glucosaminyl-(1->3)-beta-D-galactosyl-(1->4)-beta-D-glucosyl-(1<->1')-ceramide + GDP-beta-L-fucose = alpha-N-glycoloylneuraminosyl-(2->3)-beta-D-galactosyl-(1->4)-N-acetyl-beta-D-glucosaminyl-(1->3)-beta-D-galactosyl-(1->4)-[alpha-L-fucosyl-(1->3)]-N-acetyl-beta-D-glucosaminyl-(1->3)-beta-D-galactosyl-(1->4)-beta-D-glucosyl-(1<->1')-ceramide + GDP + H(+) [RHEA:48388]
  alpha-D-galactosyl-(1->3)-beta-D-galactosyl-(1->4)-N-acetyl-beta-D-glucosaminyl-(1->3)-beta-D-galactosyl-(1->4)-beta-D-glucosyl-(1<->1')-ceramide + GDP-beta-L-fucose = a neolactoside IV(3)-alpha-Gal,III(3)-alpha-Fuc-nLc4Cer + GDP + H(+) [RHEA:48380]
  beta-D-Gal-(1->4)-beta-D-GlcNAc-(1->3)-beta-D-Gal-(1->4)-D-Glc + GDP-beta-L-fucose = beta-D-Gal-(1->4)-[alpha-L-Fuc-(1->3)]-beta-D-GlcNAc-(1->3)-beta-D-Gal-(1->4)-D-Glc + GDP + H(+) [RHEA:77187]
Member: 4-galactosyl-N-acetylglucosaminide 3-alpha-L-fucosyltransferase (EC 2.4.1.152). Genes: fut9a (A0A6P8G9R3)
  an N-acetyl-alpha-neuraminyl-(2->3)-beta-D-galactosyl-(1->4)-N-acetyl-beta-D-glucosaminyl derivative + GDP-beta-L-fucose = an alpha-Neu5Ac-(2->3)-beta-D-Gal-(1->4)-[alpha-L-Fuc-(1->3)]-beta-D-GlcNAc derivative + GDP + H(+) [RHEA:56076]
  a beta-D-galactosyl-(1->4)-N-acetyl-beta-D-glucosaminyl derivative + GDP-beta-L-fucose = a beta-D-galactosyl-(1->4)-[alpha-L-fucosyl-(1->3)]-N-acetyl-beta-D-glucosaminyl derivative + GDP + H(+) [RHEA:14257]
  a neolactoside nLc4Cer + GDP-beta-L-fucose = a neolactoside III(3)-alpha-Fuc-nLc4Cer + GDP + H(+) [RHEA:48376]
  an alpha-Neu5Ac-(2->3)-beta-D-Gal-(1->4)-beta-D-GlcNAc-(1->3)-beta-D-Gal-(1->4)-beta-D-GlcNAc derivative + GDP-beta-L-fucose = an alpha-Neu5Ac-(2->3)-beta-D-Gal-(1->4)-beta-D-GlcNAc-(1->3)-beta-D-Gal-(1->4)-[alpha-L-Fuc-(1->3)]-beta-D-GlcNAc derivative + GDP + H(+) [RHEA:68044]
  an alpha-L-Fuc-(1->2)-beta-D-Gal-(1->4)-beta-D-GlcNAc derivative + GDP-beta-L-fucose = an alpha-L-Fuc-(1->2)-beta-D-Gal-(1->4)-[alpha-L-Fuc-(1->3)]-beta-D-GlcNAc derivative + GDP + H(+) [RHEA:77191]
  alpha-N-glycoloylneuraminosyl-(2->3)-beta-D-galactosyl-(1->4)-N-acetyl-beta-D-glucosaminyl-(1->3)-beta-D-galactosyl-(1->4)-N-acetyl-beta-D-glucosaminyl-(1->3)-beta-D-galactosyl-(1->4)-beta-D-glucosyl-(1<->1')-ceramide + GDP-beta-L-fucose = alpha-N-glycoloylneuraminosyl-(2->3)-beta-D-galactosyl-(1->4)-N-acetyl-beta-D-glucosaminyl-(1->3)-beta-D-galactosyl-(1->4)-[alpha-L-fucosyl-(1->3)]-N-acetyl-beta-D-glucosaminyl-(1->3)-beta-D-galactosyl-(1->4)-beta-D-glucosyl-(1<->1')-ceramide + GDP + H(+) [RHEA:48388]
  beta-D-Gal-(1->4)-beta-D-GlcNAc-(1->3)-beta-D-Gal-(1->4)-D-Glc + GDP-beta-L-fucose = beta-D-Gal-(1->4)-[alpha-L-Fuc-(1->3)]-beta-D-GlcNAc-(1->3)-beta-D-Gal-(1->4)-D-Glc + GDP + H(+) [RHEA:77187]
  alpha-D-galactosyl-(1->3)-beta-D-galactosyl-(1->4)-N-acetyl-beta-D-glucosaminyl-(1->3)-beta-D-galactosyl-(1->4)-beta-D-glucosyl-(1<->1')-ceramide + GDP-beta-L-fucose = a neolactoside IV(3)-alpha-Gal,III(3)-alpha-Fuc-nLc4Cer + GDP + H(+) [RHEA:48380]
Member: 4-galactosyl-N-acetylglucosaminide 3-alpha-L-fucosyltransferase (EC 2.4.1.152). Genes: LOC105892638 (A0A6P3VL62), LOC105905687 (A0A6P3W3R5), LOC105907556 (A0A6P8FQH2)
  an N-acetyl-alpha-neuraminyl-(2->3)-beta-D-galactosyl-(1->4)-N-acetyl-beta-D-glucosaminyl derivative + GDP-beta-L-fucose = an alpha-Neu5Ac-(2->3)-beta-D-Gal-(1->4)-[alpha-L-Fuc-(1->3)]-beta-D-GlcNAc derivative + GDP + H(+) [RHEA:56076]
  a beta-D-galactosyl-(1->4)-N-acetyl-beta-D-glucosaminyl derivative + GDP-beta-L-fucose = a beta-D-galactosyl-(1->4)-[alpha-L-fucosyl-(1->3)]-N-acetyl-beta-D-glucosaminyl derivative + GDP + H(+) [RHEA:14257]
  an alpha-Neu5Ac-(2->3)-beta-D-Gal-(1->4)-beta-D-GlcNAc-(1->3)-beta-D-Gal-(1->4)-beta-D-GlcNAc derivative + GDP-beta-L-fucose = an alpha-Neu5Ac-(2->3)-beta-D-Gal-(1->4)-beta-D-GlcNAc-(1->3)-beta-D-Gal-(1->4)-[alpha-L-Fuc-(1->3)]-beta-D-GlcNAc derivative + GDP + H(+) [RHEA:68044]
  a neolactoside nLc4Cer + GDP-beta-L-fucose = a neolactoside III(3)-alpha-Fuc-nLc4Cer + GDP + H(+) [RHEA:48376]
  alpha-N-glycoloylneuraminosyl-(2->3)-beta-D-galactosyl-(1->4)-N-acetyl-beta-D-glucosaminyl-(1->3)-beta-D-galactosyl-(1->4)-N-acetyl-beta-D-glucosaminyl-(1->3)-beta-D-galactosyl-(1->4)-beta-D-glucosyl-(1<->1')-ceramide + GDP-beta-L-fucose = alpha-N-glycoloylneuraminosyl-(2->3)-beta-D-galactosyl-(1->4)-N-acetyl-beta-D-glucosaminyl-(1->3)-beta-D-galactosyl-(1->4)-[alpha-L-fucosyl-(1->3)]-N-acetyl-beta-D-glucosaminyl-(1->3)-beta-D-galactosyl-(1->4)-beta-D-glucosyl-(1<->1')-ceramide + GDP + H(+) [RHEA:48388]
  alpha-D-galactosyl-(1->3)-beta-D-galactosyl-(1->4)-N-acetyl-beta-D-glucosaminyl-(1->3)-beta-D-galactosyl-(1->4)-beta-D-glucosyl-(1<->1')-ceramide + GDP-beta-L-fucose = a neolactoside IV(3)-alpha-Gal,III(3)-alpha-Fuc-nLc4Cer + GDP + H(+) [RHEA:48380]
  beta-D-Gal-(1->4)-beta-D-GlcNAc-(1->3)-beta-D-Gal-(1->4)-D-Glc + GDP-beta-L-fucose = beta-D-Gal-(1->4)-[alpha-L-Fuc-(1->3)]-beta-D-GlcNAc-(1->3)-beta-D-Gal-(1->4)-D-Glc + GDP + H(+) [RHEA:77187]
  an alpha-L-Fuc-(1->2)-beta-D-Gal-(1->4)-beta-D-GlcNAc derivative + GDP-beta-L-fucose = an alpha-L-Fuc-(1->2)-beta-D-Gal-(1->4)-[alpha-L-Fuc-(1->3)]-beta-D-GlcNAc derivative + GDP + H(+) [RHEA:77191]
Member: 4-galactosyl-N-acetylglucosaminide 3-alpha-L-fucosyltransferase (EC 2.4.1.152). Genes: LOC105894945 (A0A6P3VNI2)
  an N-acetyl-alpha-neuraminyl-(2->3)-beta-D-galactosyl-(1->4)-N-acetyl-beta-D-glucosaminyl derivative + GDP-beta-L-fucose = an alpha-Neu5Ac-(2->3)-beta-D-Gal-(1->4)-[alpha-L-Fuc-(1->3)]-beta-D-GlcNAc derivative + GDP + H(+) [RHEA:56076]
  a beta-D-galactosyl-(1->4)-N-acetyl-beta-D-glucosaminyl derivative + GDP-beta-L-fucose = a beta-D-galactosyl-(1->4)-[alpha-L-fucosyl-(1->3)]-N-acetyl-beta-D-glucosaminyl derivative + GDP + H(+) [RHEA:14257]
  an alpha-Neu5Ac-(2->3)-beta-D-Gal-(1->4)-beta-D-GlcNAc-(1->3)-beta-D-Gal-(1->4)-beta-D-GlcNAc derivative + GDP-beta-L-fucose = an alpha-Neu5Ac-(2->3)-beta-D-Gal-(1->4)-beta-D-GlcNAc-(1->3)-beta-D-Gal-(1->4)-[alpha-L-Fuc-(1->3)]-beta-D-GlcNAc derivative + GDP + H(+) [RHEA:68044]
  a neolactoside nLc4Cer + GDP-beta-L-fucose = a neolactoside III(3)-alpha-Fuc-nLc4Cer + GDP + H(+) [RHEA:48376]
  alpha-N-glycoloylneuraminosyl-(2->3)-beta-D-galactosyl-(1->4)-N-acetyl-beta-D-glucosaminyl-(1->3)-beta-D-galactosyl-(1->4)-N-acetyl-beta-D-glucosaminyl-(1->3)-beta-D-galactosyl-(1->4)-beta-D-glucosyl-(1<->1')-ceramide + GDP-beta-L-fucose = alpha-N-glycoloylneuraminosyl-(2->3)-beta-D-galactosyl-(1->4)-N-acetyl-beta-D-glucosaminyl-(1->3)-beta-D-galactosyl-(1->4)-[alpha-L-fucosyl-(1->3)]-N-acetyl-beta-D-glucosaminyl-(1->3)-beta-D-galactosyl-(1->4)-beta-D-glucosyl-(1<->1')-ceramide + GDP + H(+) [RHEA:48388]
  beta-D-Gal-(1->4)-beta-D-GlcNAc-(1->3)-beta-D-Gal-(1->4)-D-Glc + GDP-beta-L-fucose = beta-D-Gal-(1->4)-[alpha-L-Fuc-(1->3)]-beta-D-GlcNAc-(1->3)-beta-D-Gal-(1->4)-D-Glc + GDP + H(+) [RHEA:77187]
  an alpha-L-Fuc-(1->2)-beta-D-Gal-(1->4)-beta-D-GlcNAc derivative + GDP-beta-L-fucose = an alpha-L-Fuc-(1->2)-beta-D-Gal-(1->4)-[alpha-L-Fuc-(1->3)]-beta-D-GlcNAc derivative + GDP + H(+) [RHEA:77191]
  alpha-D-galactosyl-(1->3)-beta-D-galactosyl-(1->4)-N-acetyl-beta-D-glucosaminyl-(1->3)-beta-D-galactosyl-(1->4)-beta-D-glucosyl-(1<->1')-ceramide + GDP-beta-L-fucose = a neolactoside IV(3)-alpha-Gal,III(3)-alpha-Fuc-nLc4Cer + GDP + H(+) [RHEA:48380]
Member: 4-galactosyl-N-acetylglucosaminide 3-alpha-L-fucosyltransferase (EC 2.4.1.152). Genes: LOC105912471 (A0A6P8FQM3)
  an N-acetyl-alpha-neuraminyl-(2->3)-beta-D-galactosyl-(1->4)-N-acetyl-beta-D-glucosaminyl derivative + GDP-beta-L-fucose = an alpha-Neu5Ac-(2->3)-beta-D-Gal-(1->4)-[alpha-L-Fuc-(1->3)]-beta-D-GlcNAc derivative + GDP + H(+) [RHEA:56076]
  a beta-D-galactosyl-(1->4)-N-acetyl-beta-D-glucosaminyl derivative + GDP-beta-L-fucose = a beta-D-galactosyl-(1->4)-[alpha-L-fucosyl-(1->3)]-N-acetyl-beta-D-glucosaminyl derivative + GDP + H(+) [RHEA:14257]
  an alpha-Neu5Ac-(2->3)-beta-D-Gal-(1->4)-beta-D-GlcNAc-(1->3)-beta-D-Gal-(1->4)-beta-D-GlcNAc derivative + GDP-beta-L-fucose = an alpha-Neu5Ac-(2->3)-beta-D-Gal-(1->4)-beta-D-GlcNAc-(1->3)-beta-D-Gal-(1->4)-[alpha-L-Fuc-(1->3)]-beta-D-GlcNAc derivative + GDP + H(+) [RHEA:68044]
  a neolactoside nLc4Cer + GDP-beta-L-fucose = a neolactoside III(3)-alpha-Fuc-nLc4Cer + GDP + H(+) [RHEA:48376]
  alpha-N-glycoloylneuraminosyl-(2->3)-beta-D-galactosyl-(1->4)-N-acetyl-beta-D-glucosaminyl-(1->3)-beta-D-galactosyl-(1->4)-N-acetyl-beta-D-glucosaminyl-(1->3)-beta-D-galactosyl-(1->4)-beta-D-glucosyl-(1<->1')-ceramide + GDP-beta-L-fucose = alpha-N-glycoloylneuraminosyl-(2->3)-beta-D-galactosyl-(1->4)-N-acetyl-beta-D-glucosaminyl-(1->3)-beta-D-galactosyl-(1->4)-[alpha-L-fucosyl-(1->3)]-N-acetyl-beta-D-glucosaminyl-(1->3)-beta-D-galactosyl-(1->4)-beta-D-glucosyl-(1<->1')-ceramide + GDP + H(+) [RHEA:48388]
  an alpha-L-Fuc-(1->2)-beta-D-Gal-(1->4)-beta-D-GlcNAc derivative + GDP-beta-L-fucose = an alpha-L-Fuc-(1->2)-beta-D-Gal-(1->4)-[alpha-L-Fuc-(1->3)]-beta-D-GlcNAc derivative + GDP + H(+) [RHEA:77191]
  alpha-D-galactosyl-(1->3)-beta-D-galactosyl-(1->4)-N-acetyl-beta-D-glucosaminyl-(1->3)-beta-D-galactosyl-(1->4)-beta-D-glucosyl-(1<->1')-ceramide + GDP-beta-L-fucose = a neolactoside IV(3)-alpha-Gal,III(3)-alpha-Fuc-nLc4Cer + GDP + H(+) [RHEA:48380]
  beta-D-Gal-(1->4)-beta-D-GlcNAc-(1->3)-beta-D-Gal-(1->4)-D-Glc + GDP-beta-L-fucose = beta-D-Gal-(1->4)-[alpha-L-Fuc-(1->3)]-beta-D-GlcNAc-(1->3)-beta-D-Gal-(1->4)-D-Glc + GDP + H(+) [RHEA:77187]
Member. Genes: uggt1 (A0A6P8EJB2), uggt2 (A0A6P8EVH1)
  N(4)-(alpha-D-Man-(1->2)-alpha-D-Man-(1->2)-alpha-D-Man-(1->3)-[alpha-D-Man-(1->2)-alpha-D-Man-(1->3)-[alpha-D-Man-(1->2)-alpha-D-Man-(1->6)]-alpha-D-Man-(1->6)]-beta-D-Man-(1->4)-beta-D-GlcNAc-(1->4)-beta-D-GlcNAc)-L-asparaginyl-[protein] (N-glucan mannose isomer 9A1,2,3B1,2,3) + UDP-alpha-D-glucose = N(4)-(alpha-D-Glc-(1->3)-alpha-D-Man-(1->2)-alpha-D-Man-(1->2)-alpha-D-Man-(1->3)-[alpha-D-Man-(1->2)-alpha-D-Man-(1->3)-[alpha-D-Man-(1->2)-alpha-D-Man-(1->6)]-alpha-D-Man-(1->6)]-beta-D-Man-(1->4)-beta-D-GlcNAc-(1->4)-beta-D-GlcNAc)-L-asparaginyl-[protein] + UDP + H(+) [RHEA:61304]
Member: peptide-O-fucosyltransferase (EC 2.4.1.221). Genes: fut10 (A0A6P3VPE9), LOC105912358 (A0A6P3WER9), pofut1 (A0A6P8F0Q1), fut11 (A0A6P8GY56)
  L-seryl-[protein] + GDP-beta-L-fucose = 3-O-(alpha-L-fucosyl)-L-seryl-[protein] + GDP + H(+) [RHEA:63644]
  L-threonyl-[protein] + GDP-beta-L-fucose = 3-O-(alpha-L-fucosyl)-L-threonyl-[protein] + GDP + H(+) [RHEA:70491]
Member: peptide-O-fucosyltransferase (EC 2.4.1.221). Genes: pofut1 (A0A6P3VVL2), LOC105910114 (A0A6P3WBI8)
  L-threonyl-[protein] + GDP-beta-L-fucose = 3-O-(alpha-L-fucosyl)-L-threonyl-[protein] + GDP + H(+) [RHEA:70491]
  L-seryl-[protein] + GDP-beta-L-fucose = 3-O-(alpha-L-fucosyl)-L-seryl-[protein] + GDP + H(+) [RHEA:63644]
Member: polyprenal reductase (EC 1.3.1.94); 3-oxo-5alpha-steroid 4-dehydrogenase (NADP(+)) (EC 1.3.1.22). Genes: srd5a3 (A0A8M1KLV0)
  a di-trans,poly-cis-dolichal + NADP(+) = a di-trans,poly-cis-polyprenal + NADPH + H(+) [RHEA:80727]
  17beta-hydroxy-5alpha-androstan-3-one + NADP(+) = testosterone + NADPH + H(+) [RHEA:50820]
  androst-4-ene-3,17-dione + NADPH + H(+) = 5alpha-androstan-3,17-dione + NADP(+) [RHEA:50816]
  a 3-oxo-5alpha-steroid + NADP(+) = a 3-oxo-Delta(4)-steroid + NADPH + H(+) [RHEA:54384]
Member: polyprenal reductase (EC 1.3.1.94); 3-oxo-5alpha-steroid 4-dehydrogenase (NADP(+)) (EC 1.3.1.22). Genes: srd5a3 (A0A6P3VPX1)
  a di-trans,poly-cis-dolichal + NADP(+) = a di-trans,poly-cis-polyprenal + NADPH + H(+) [RHEA:80727]
  a 3-oxo-5alpha-steroid + NADP(+) = a 3-oxo-Delta(4)-steroid + NADPH + H(+) [RHEA:54384]
  17beta-hydroxy-5alpha-androstan-3-one + NADP(+) = testosterone + NADPH + H(+) [RHEA:50820]
  androst-4-ene-3,17-dione + NADPH + H(+) = 5alpha-androstan-3,17-dione + NADP(+) [RHEA:50816]
Other members. Genes: galnt9 (A0A6P3VHA4), LOC105893644 (A0A6P3VM02), alg9 (A0A6P3VPH9), galnt1 (A0A6P3VU68), ddost (A0A6P3VUT8), LOC105899426 (A0A6P3VVF8), dpm3 (A0A6P3VYP4), poc1bl (A0A6P3VYU2), LOC105902687 (A0A6P3VZX2), galnt13 (A0A6P3W0J5), galnt12 (A0A6P3W0Q0), ostc (A0A6P3W2I2), magt1 (A0A6P3W3G8), tmtc4 (A0A6P3W650), tusc3 (A0A6P3W655), dad1 (A0A6P3W6K5), galnt17 (A0A6P3W8S6), galnt7 (A0A6P3W8X1), dpm2 (A0A6P3WA37), rpn2 (A0A6P3WB49), mgat2 (A0A6P3WBC0), ogt.1 (A0A6P8EDJ2), tmtc3 (A0A6P8F460), tmtc2b (A0A6P8F600), LOC105894134 (A0A6P8FCR5), rpn1 (A0A6P8FIE1), alg8 (A0A6P8FLL9), galnt18b (A0A6P8H5A9), LOC105913336 (A0A8M1KBZ5)

Pathway: protein glycosylation (protein modification) in Clupea harengus.
